Nitrate reduction (denitrification) in Ruegeria arenilitoris

Class: Nitrogen metabolism. Proteins placed by automatic annotation (unreviewed entries).

Sub-pathway: dinitrogen from nitrate
Step 4 of 4: nitrous-oxide reductase (EC 1.7.2.4). Genes: nosZ (RUA8715_01656, A0A238KCU4)
  N2 + 2 Fe(III)-[cytochrome c] + H2O = nitrous oxide + 2 Fe(II)-[cytochrome c] + 2 H(+) [RHEA:43108]
